Ubiquinone and other terpenoid-quinone biosynthesis in Anaerovorax odorimutans DSM 5092
Subsystem of AGORA2 Anaerovorax odorimutans DSM 5092, a genome-scale metabolic model of Anaerovorax odorimutans DSM 5092, version 2.01. It holds 13 reactions.

1. Chorismate pyruvate lyase, EC 4.1.3.40
   chorismate => 4-hydroxybenzoate + Pyruvate  (cytosol)

2. Hydroxybenzoate octaprenyltransferase, EC 2.5.1.39
   4-hydroxybenzoate + all-trans-Octaprenyl diphosphate => 3-Octaprenyl-4-hydroxybenzoate + Diphosphate  (cytosol)

3. Octaprenyl-hydroxybenzoate decarboxylase, EC 4.1.1.-
   3-Octaprenyl-4-hydroxybenzoate + H+ => 2-Octaprenylphenol + CO2  (cytosol)

4. 2-Octaprenylphenol hydroxylase (anaerobic)
   2-Octaprenylphenol + 2 ATP + 3 H2O + NAD+ => 2-Octaprenyl-6-hydroxyphenol + 2 ADP + 3 H+ + NADH + 2 phosphate  (cytosol)

5. 2-octaprenyl-6-hydroxyphenol methylase, EC 2.1.1.222, 2.1.1.64
   2-Octaprenyl-6-hydroxyphenol + S-Adenosyl-L-methionine => 2-Octaprenyl-6-methoxyphenol + S-Adenosyl-L-homocysteine + H+  (cytosol)

6. 2-octaprenyl-6-methoxyphenol hydroxylase (anaerobic), EC 1.14.13.-
   2-Octaprenyl-6-methoxyphenol + 2 ATP + 3 H2O + NAD+ => 2-Octaprenyl-6-methoxy-1,4-benzoquinol + 2 ADP + 3 H+ + NADH + 2 phosphate  (cytosol)

7. 2-Octaprenyl-6-methoxy-benzoquinol methylase, EC 2.1.1.201
   2-Octaprenyl-6-methoxy-1,4-benzoquinol + S-Adenosyl-L-methionine => 2-Octaprenyl-3-methyl-6-methoxy- 1,4-benzoquinol + S-Adenosyl-L-homocysteine + H+  (cytosol)

8. 2-Octaprenyl-3-methyl-6-methoxy-1,4-benzoquinol hydroxylase (anaerobic), EC 1.14.13.-
   2-Octaprenyl-3-methyl-6-methoxy- 1,4-benzoquinol + 2 ATP + 3 H2O + NAD+ => 2-Octaprenyl-3-methyl-5-hydroxy-6-methoxy-1,4-benzoquinol + 2 ADP + 3 H+ + NADH + 2 phosphate  (cytosol)

9. 3-Dimethylubiquinonol 3-methyltransferase, EC 2.1.1.64
   2-Octaprenyl-3-methyl-5-hydroxy-6-methoxy-1,4-benzoquinol + S-Adenosyl-L-methionine => S-Adenosyl-L-homocysteine + H+ + Ubiquinol-8  (cytosol)

10. S-adenosylmethione:2-demthylmenaquinone methyltransferase (menaquinone 7), reversed, EC 2.1.1.163
   S-Adenosyl-L-homocysteine + H+ + Menaquinone 7 => 2-Demethylmenaquinone 7 + S-Adenosyl-L-methionine  (cytosol)

11. 1,4-dihydroxy-2-naphthoate polyprenyltransferase, EC 2.5.1.74
   2-Demethylmenaquinone 7 + CO2 + NADH + Diphosphate => 1,4-Dihydroxy-2-naphthoate + all-trans-Heptaprenyl diphosphate + NAD+  (cytosol)

12. 1,4-dihydroxy-2-naphthoate octaprenyltransferase, EC 2.5.1.74
   1,4-Dihydroxy-2-naphthoate + H+ + all-trans-Octaprenyl diphosphate => 2-Demethylmenaquinol 8 + CO2 + Diphosphate  (cytosol)

13. S-adenosylmethione:2-demthylmenaquinone methyltransferase (menaquinone 8)
   2-Demethylmenaquinone 8 + S-Adenosyl-L-methionine => S-Adenosyl-L-homocysteine + H+ + Menaquinone 8  (cytosol)